XCR1: predicted functional interactions
Reactome functional interaction network. Organism: Homo sapiens.

XCR1 has a predicted functional interaction (classifier score) with CCR4 (0.91), CCR9 (0.89).